One subsystem of KBase model GCF_000789255.1, a genome-scale metabolic model of Geoglobus acetivorans: 6 reactions and 2 genes.
The model file names no subsystems; reactions are grouped by the subsystem or pathway that their identifiers have in BiGG, VMH, KEGG or MetaCyc, so a group may be only a fragment of its pathway.

reaction | equation | compartment | EC | gene rule | PMID
LL-2,6-Diaminoheptanedioate 2-epimerase | LL-2,6-Diaminopimelate <=> meso-2,6-Diaminopimelate | cytosol | 5.1.1.7 | dapF [GACE_RS07330] | -
meso-2,6-diaminoheptanedioate carboxy-lyase (L-lysine-forming) | H+ + meso-2,6-Diaminopimelate => CO2 + L-Lysine | cytosol | 4.1.1.20 | lysA [GACE_RS00600] | -
UDP-N-acetylmuramoyl-L-alanyl-D-glutamate:(L)-meso-2,6-diaminoheptanedioate gamma-ligase (ADP-forming) | ATP + meso-2,6-Diaminopimelate + UDP-N-acetylmuramoyl-L-alanyl-D-glutamate => ADP + Phosphate + H+ + UDP-N-acetylmuramoyl-L-alanyl-D-gamma-glutamyl-meso-2-6-diaminopimelate | cytosol | 6.3.2.13 | - | -
UDP-N-acetylmuramoyl-L-alanyl-D-glutamyl-meso-2,6-diaminoheptanedioate:D-alanyl-D-alanine ligase(ADP-forming) | ATP + Ala-Ala + UDP-N-acetylmuramoyl-L-alanyl-D-gamma-glutamyl-meso-2-6-diaminopimelate => ADP + Phosphate + H+ + UDP-N-acetylmuramoyl-L-alanyl-D-glutamyl-6-carboxy-L-lysyl-D-alanyl- D-alanine | cytosol | 6.3.2.10, 6.3.2.15 | - | -
rxn03012 | L-2-Amino-6-oxopimelate => H2O + H+ + tetrahydrodipicolinate | cytosol | 3.5.99.- | - | -
2,3,4,5-Tetrahydrodipicolinate:NADP+ oxidoreductase | NADPH + H+ + Dihydrodipicolinate => NADP + tetrahydrodipicolinate | cytosol | 1.3.1.26 | - | -

Genes: dapF, lysA

Subsystem: Lysine biosynthesis